# Oxidative phosphorylation - Salinicola sp. JS01
KEGG pathway sajs00190
Organism: Salinicola sp. JS01 (Prokaryotes > Bacteria > other Gammaproteobacteria > Salinicola)
Genes are placed on KEGG's reference pathway by orthology. The organism may not use every step.
Class: Metabolism > Energy metabolism

[Reactions]
* Succinate + Quinone => Fumarate + Hydroquinone. Quinone + Succinate <=> Hydroquinone + Fumarate (R02164, EC 1.3.5.1). Catalysed by succinate dehydrogenase flavoprotein subunit: sdhA (QO259_11625); succinate dehydrogenase iron-sulfur subunit: QO259_11620; succinate dehydrogenase cytochrome b subunit: sdhC (QO259_11635); succinate dehydrogenase membrane anchor subunit: sdhD (QO259_11630).
* Ubiquinone + NADH + H+ => Ubiquinol + NAD+. Ubiquinone + NADH + H+ + 4 H+ <=> Ubiquinol + NAD+ + 4 H+ (R11945, EC 7.1.1.2). Catalysed by NADH-quinone oxidoreductase subunit A: ndhC (QO259_19760); NADH-quinone oxidoreductase subunit B: QO259_19765; NADH-quinone oxidoreductase subunit E: nuoE (QO259_19775); NADH-quinone oxidoreductase subunit F: nuoF (QO259_19780); NADH-quinone oxidoreductase subunit G: nuoG (QO259_19785); NADH-quinone oxidoreductase subunit H: nuoH (QO259_19790); NADH-quinone oxidoreductase subunit I: nuoI (QO259_19795); NADH-quinone oxidoreductase subunit J: nuoJ (QO259_19800); NADH-quinone oxidoreductase subunit K: nuoK (QO259_19805); NADH-quinone oxidoreductase subunit L: nuoL (QO259_19810); NADH-quinone oxidoreductase subunit M: nuoM (QO259_19815); NADH-quinone oxidoreductase subunit N: nuoN (QO259_19820); NADH-quinone oxidoreductase subunit C/D: nuoC (QO259_19770).

[Other genes on the map]
* QO259_09085: cytochrome ubiquinol oxidase subunit I [K00425; EC 7.1.1.7]
* cydB (QO259_09080): cytochrome d ubiquinol oxidase subunit II [K00426; EC 7.1.1.7]
* ppk1 (QO259_14275): polyphosphate kinase 1 [K00937; EC 2.7.4.1]
* ppa (QO259_05825): inorganic diphosphatase [K01507; EC 3.6.1.1]
* atpB (QO259_18805): F-type H+-transporting ATPase subunit a [K02108]
* atpE (QO259_18800): F-type H+-transporting ATPase subunit c [K02110]
* atpA (QO259_18785): F0F1 ATP synthase subunit alpha [K02111; EC 7.1.2.2, 7.2.2.1]
* atpD (QO259_18775): F0F1 ATP synthase subunit beta [K02112; EC 7.1.2.2, 7.2.2.1]
* atpG (QO259_18780): F-type H+-transporting ATPase subunit gamma [K02115]
* cyoE (QO259_08510): heme o synthase [K02257; EC 2.5.1.141]
* cyoA (QO259_08530): ubiquinol oxidase subunit II [K02297; EC 7.1.1.3]
* cyoB (QO259_08525): cytochrome o ubiquinol oxidase subunit I [K02298; EC 7.1.1.3]
* cyoC (QO259_08520): cytochrome o ubiquinol oxidase subunit III [K02299]
* cyoD (QO259_08515): cytochrome o ubiquinol oxidase subunit IV [K02300]
* QO259_06945: NAD(P)/FAD-dependent oxidoreductase [K03885; EC 1.6.5.9]

[Modules complete in this genome]
* NADH:quinone oxidoreductase, prokaryotes (M00144)
* Succinate dehydrogenase, prokaryotes (M00149)
* Cytochrome o ubiquinol oxidase (M00417)
* F-type ATPase, prokaryotes and chloroplasts (M00157)
